Purine biosynthesis in Mycobacterium leprae TN

Genome GCF_000195855.1 (Actinomycetota); 16 of 20 orthologous groups present.

- PurF, Glutamine phosphoribosylpyrophosphate amidotransferase (COG0034; EC 2.4.2.14): ML_RS11290 (WP_041323246.1, 515 aa)
  5-phospho-beta-D-ribosylamine + L-glutamate + diphosphate = 5-phospho-alpha-D-ribose 1-diphosphate + L-glutamine + H2O
- PurD, Phosphoribosylamine-glycine ligase (COG0151; EC 6.3.4.13): ML_RS11420 (WP_010908779.1, 422 aa)
  5-phospho-beta-D-ribosylamine + glycine + ATP = N(1)-(5-phospho-beta-D-ribosyl)glycinamide + ADP + phosphate + H(+)
- PurN, Folate-dependent phosphoribosylglycinamide formyltransferase (COG0299; EC 2.1.2.2): ML_RS00805 (WP_010907570.1, 215 aa)
  N(1)-(5-phospho-beta-D-ribosyl)glycinamide + (6R)-10-formyltetrahydrofolate = N(2)-formyl-N(1)-(5-phospho-beta-D-ribosyl)glycinamide + (6S)-5,6,7,8-tetrahydrofolate + H(+)
- PurL1, Phosphoribosylformylglycinamidine (FGAM) synthase, synthetase domain (COG0046; EC 6.3.5.3): ML_RS11315 (WP_010908771.1, 754 aa)
  N(2)-formyl-N(1)-(5-phospho-beta-D-ribosyl)glycinamide + L-glutamine + ATP + H2O = 2-formamido-N(1)-(5-O-phospho-beta-D-ribosyl)acetamidine + L-glutamate + ADP + phosphate + H(+)
- PurL2, Phosphoribosylformylglycinamidine (FGAM) synthase, glutamine amidotransferase domain (COG0047; EC 6.3.5.3): ML_RS11340 (WP_010908773.1, 224 aa)
  N(2)-formyl-N(1)-(5-phospho-beta-D-ribosyl)glycinamide + L-glutamine + ATP + H2O = 2-formamido-N(1)-(5-O-phospho-beta-D-ribosyl)acetamidine + L-glutamate + ADP + phosphate + H(+)
- PurS, Phosphoribosylformylglycinamidine (FGAM) synthase, PurS subunit (COG1828; EC 6.3.5.3): ML_RS11345 (WP_010908774.1, 79 aa)
  N(2)-formyl-N(1)-(5-phospho-beta-D-ribosyl)glycinamide + L-glutamine + ATP + H2O = 2-formamido-N(1)-(5-O-phospho-beta-D-ribosyl)acetamidine + L-glutamate + ADP + phosphate + H(+)
- PurM, Phosphoribosylaminoimidazole (AIR) synthetase (COG0150; EC 6.3.3.1): ML_RS11285 (WP_010908766.1, 364 aa)
  2-formamido-N(1)-(5-O-phospho-beta-D-ribosyl)acetamidine + ATP = 5-amino-1-(5-phospho-beta-D-ribosyl)imidazole + ADP + phosphate + H(+)
- PurK, Phosphoribosylaminoimidazole carboxylase (NCAIR synthetase) (COG0026; EC 6.3.4.18): ML_RS03720 (WP_010907899.1, 439 aa)
  5-amino-1-(5-phospho-beta-D-ribosyl)imidazole + hydrogencarbonate + ATP = 5-carboxyamino-1-(5-phospho-D-ribosyl)imidazole + ADP + phosphate + 2 H(+)
- PurE, Phosphoribosylcarboxyaminoimidazole (NCAIR) mutase (COG0041; EC 5.4.99.18): ML_RS03725 (WP_010907900.1, 171 aa)
  5-carboxyamino-1-(5-phospho-D-ribosyl)imidazole + H(+) = 5-amino-1-(5-phospho-D-ribosyl)imidazole-4-carboxylate
- PurC, Phosphoribosylaminoimidazole-succinocarboxamide (SAICAR) synthase (COG0152; EC 6.3.2.6): ML_RS11385 (WP_010908776.1, 297 aa)
  5-amino-1-(5-phospho-D-ribosyl)imidazole-4-carboxylate + L-aspartate + ATP = (2S)-2-[5-amino-1-(5-phospho-beta-D-ribosyl)imidazole-4-carboxamido]succinate + ADP + phosphate + 2 H(+)
- PurB, Adenylosuccinate lyase (COG0015; EC 4.3.2.2): ML_RS11400 (WP_010908778.1, 472 aa)
  (1) N(6)-(1,2-dicarboxyethyl)-AMP = fumarate + AMP. (2) (2S)-2-[5-amino-1-(5-phospho-beta-D-ribosyl)imidazole-4-carboxamido]succinate = 5-amino-1-(5-phospho-beta-D-ribosyl)imidazole-4-carboxamide + fumarate
- PurH, Phosphoribosylaminoimidazolecarboxamide formyltransferase (AICAR transformylase) (COG0138; EC 2.1.2.3): ML_RS00810 (WP_010907571.1, 527 aa)
  (6R)-10-formyltetrahydrofolate + 5-amino-1-(5-phospho-beta-D-ribosyl)imidazole-4-carboxamide = 5-formamido-1-(5-phospho-D-ribosyl)imidazole-4-carboxamide + (6S)-5,6,7,8-tetrahydrofolate
- PurA, Adenylosuccinate synthase (COG0104; EC 6.3.4.4): ML_RS01395 (WP_010907645.1, 432 aa)
  IMP + L-aspartate + GTP = N(6)-(1,2-dicarboxyethyl)-AMP + GDP + phosphate + 2 H(+)
- GuaB, IMP dehydrogenase/GMP reductase (COG0516; EC 1.1.1.205): ML_RS01885 (WP_010907701.1, 529 aa), ML_RS01890 (WP_041322396.1, 375 aa), ML_RS10555 (WP_010908698.1, 478 aa)
  IMP + NAD(+) + H2O = XMP + NADH + H(+)
- GuaA1, GMP synthase, glutamine amidotransferase domain (COG0518; EC 6.3.5.2): ML_RS01925 (WP_010907707.1, 529 aa)
  XMP + L-glutamine + ATP + H2O = GMP + L-glutamate + AMP + diphosphate + 2 H(+)
- GuaA2, GMP synthase, PP-ATPase domain/subunit (COG0519; EC 6.3.5.2): ML_RS01925 (WP_010907707.1, 529 aa)
  XMP + L-glutamine + ATP + H2O = GMP + L-glutamate + AMP + diphosphate + 2 H(+)
Not found in this genome: PurT (COG0027), PurU (COG0788), PurP (COG1759), PurO (COG3363)
